EMBL GEMs Streptomyces roseoverticillatus NRRL B 3500: TCA cycle
Organism: Streptomyces roseoverticillatus NRRL B 3500
4 reactions and 3 genes.
The model file names no subsystems; reactions are grouped by the subsystem or pathway that their identifiers have in BiGG, VMH, KEGG or MetaCyc, so a group may be only a fragment of its pathway.

1. 2-oxoglutarate synthase (rev), EC 1.2.7.3
   2-Oxoglutarate + CoA + H+ + Oxidized ferredoxin -> CO2 + Succinyl-CoA + Reduced ferredoxin  (cytosol)

2. Pyruvate carboxylase, EC 6.4.1.1
   ATP + Bicarbonate + Pyruvate -> ADP + H+ + Oxaloacetate + Phosphate  (cytosol)
   Genes: WP_030366103.1

3. Pyruvate dehydrogenase (dihydrolipoamide dehydrogenase) reversible, EC 1.8.1.4
   NAD+ + Dihydrolipoamide -> H+ + NADH + Lipoamide  (cytosol)
   Genes: WP_030364376.1 and WP_030369993.1

4. Oxoglutarate dehydrogenase (lipoamide), EC 1.2.4.2
   2-Oxoglutarate + H+ + Lipoamide <-> CO2 + S Succinyldihydrolipoamide  (cytosol)

Genes: WP_030366103.1, WP_030364376.1, WP_030369993.1